Organism: Pseudarthrobacter equi. Proteins placed by automatic annotation (unreviewed entries).

Member: pyridoxal 5'-phosphate synthase (glutamine hydrolyzing) (EC 4.3.3.6). Genes: pdxS (SAMN04489743_2445, A0A1H1ZGQ9)
  aldehydo-D-ribose 5-phosphate + D-glyceraldehyde 3-phosphate + L-glutamine = pyridoxal 5'-phosphate + L-glutamate + phosphate + 3 H2O + H(+) [RHEA:31507]
Member: pyridoxal 5'-phosphate synthase (glutamine hydrolyzing) (EC 4.3.3.6); glutaminase (EC 3.5.1.2). Genes: pdxT (SAMN04489743_2440, A0A1H1ZFN2)
  aldehydo-D-ribose 5-phosphate + D-glyceraldehyde 3-phosphate + L-glutamine = pyridoxal 5'-phosphate + L-glutamate + phosphate + 3 H2O + H(+) [RHEA:31507]
  L-glutamine + H2O = L-glutamate + NH4(+) [RHEA:15889]

Pathway: pyridoxal 5'-phosphate biosynthesis (cofactor biosynthesis) in Pseudarthrobacter equi.
